Glycerophospholipid metabolism in Alkalibacterium subtropicum DSM 23664
Subsystem of EMBL GEMs Alkalibacterium subtropicum DSM 23664, a genome-scale metabolic model of Alkalibacterium subtropicum DSM 23664. It holds 127 reactions and 12 genes.
The model file names no subsystems; reactions are grouped by the subsystem or pathway that their identifiers have in BiGG, VMH, KEGG or MetaCyc, so a group may be only a fragment of its pathway.

- Dodecanoyl-ACP (n-C12:0ACP) + H+ + Phosphate -> Acyl carrier protein + Dodecanoly-phosphate (n-C12:0) in the cytosol. Acyl-(acyl carrier protein):phosphate acyltransferase (C12:0), encoded by WP_091527962.1.
- Dodecanoly-phosphate (n-C12:0) + Glycerol 3-phosphate -> 1-dodecanoyl-sn-glycerol 3-phosphate + H+ + Phosphate in the cytosol. Acyl-phosphate:glycerol-3-phosphate acyltransferase (C12:0), encoded by WP_091530395.1.
- 1-dodecanoyl-sn-glycerol 3-phosphate + Dodecanoyl-ACP (n-C12:0ACP) -> Acyl carrier protein + 1,2-didodecanoyl-sn-glycerol 3-phosphate in the cytosol. 1-tetradecanoyl-sn-glycerol 3-phosphate O-acyltransferase (n-C12:0) (EC 2.3.1.51), no gene assigned.
- CTP + H+ + 1,2-didodecanoyl-sn-glycerol 3-phosphate -> CDP-1,2-didodecanoylglycerol + Diphosphate in the cytosol. CDP-diacylglycerol synthetase (n-C12:0) (EC 2.7.7.41), encoded by WP_091528216.1.
- CDP-1,2-didodecanoylglycerol + Glycerol 3-phosphate -> CMP + H+ + Phosphatidylglycerophosphate (didodecanoyl, n-C12:0) in the cytosol. Phosphatidylglycerol synthase (n-C12:0) (EC 2.7.8.5), encoded by WP_091528020.1.
- H2O + Phosphatidylglycerophosphate (didodecanoyl, n-C12:0) -> Phosphatidylglycerol (didodecanoyl, n-C12:0) + Phosphate in the cytosol. Phosphatidylglycerol phosphate phosphatase (n-C14:0) (EC 3.1.3.27), no gene assigned.
- CDP-1,2-didodecanoylglycerol + L-Serine -> CMP + H+ + Phosphatidylserine (didodecanoyl, n-C12:0) in the cytosol. Phosphatidylserine syntase (n-C12:0) (EC 2.7.8.8), no gene assigned.
- H+ + Phosphatidylserine (didodecanoyl, n-C12:0) -> CO2 + Phosphatidylethanolamine (didodecanoyl, n-C12:0) in the cytosol. Phosphatidylserine decarboxylase (n-C12:0) (EC 4.1.1.65), no gene assigned.
- H+ + Myristoyl-ACP (n-C14:0ACP) + Phosphate -> Acyl carrier protein + Tetradecanoyl-phosphate (n-C14:0) in the cytosol. Acyl-(acyl carrier protein):phosphate acyltransferase (C14:0), encoded by WP_091527962.1.
- Glycerol 3-phosphate + Tetradecanoyl-phosphate (n-C14:0) -> 1-tetradecanoyl-sn-glycerol 3-phosphate + H+ + Phosphate in the cytosol. Acyl-phosphate:glycerol-3-phosphate acyltransferase (C14:0), encoded by WP_091530395.1.
- 1-tetradecanoyl-sn-glycerol 3-phosphate + Myristoyl-ACP (n-C14:0ACP) -> Acyl carrier protein + 1,2-ditetradecanoyl-sn-glycerol 3-phosphate in the cytosol. 1-tetradecanoyl-sn-glycerol 3-phosphate O-acyltransferase (n-C14:0) (EC 2.3.1.51), no gene assigned.
- CTP + H+ + 1,2-ditetradecanoyl-sn-glycerol 3-phosphate -> CDP-1,2-ditetradecanoylglycerol + Diphosphate in the cytosol. CDP-diacylglycerol synthetase (n-C14:0) (EC 2.7.7.41), encoded by WP_091528216.1.
- CDP-1,2-ditetradecanoylglycerol + Glycerol 3-phosphate -> CMP + H+ + Phosphatidylglycerophosphate (ditetradecanoyl, n-C14:0) in the cytosol. Phosphatidylglycerol synthase (n-C14:0), encoded by WP_091528020.1.
- H2O + Phosphatidylglycerophosphate (ditetradecanoyl, n-C14:0) -> Phosphatidylglycerol (ditetradecanoyl, n-C14:0) + Phosphate in the cytosol. Phosphatidylglycerol phosphate phosphatase (n-C14:0), no gene assigned.
- CDP-1,2-ditetradecanoylglycerol + L-Serine -> CMP + H+ + Phosphatidylserine (ditetradecanoyl, n-C14:0) in the cytosol. Phosphatidylserine syntase (n-C14:0), no gene assigned.
- H+ + Phosphatidylserine (ditetradecanoyl, n-C14:0) -> CO2 + Phosphatidylethanolamine (ditetradecanoyl, n-C14:0) in the cytosol. Phosphatidylserine decarboxylase (n-C14:0), no gene assigned.
- H2O + Tetradecanoyl-phosphate (n-C14:0) -> 2 H+ + Phosphate + Tetradecanoate (n-C14:0) in the cytosol. Acylphosphatase (C14:0), encoded by WP_091529013.1.
- H+ + Phosphate + Cis-tetradec-7-enoyl-[acyl-carrier protein] (n-C14:1) -> Acyl carrier protein + Tetradecanoyl-phosphate (n-C14:1) in the cytosol. Acyl-(acyl carrier protein):phosphate acyltransferase (C14:1), encoded by WP_091527962.1.
- Glycerol 3-phosphate + Tetradecanoyl-phosphate (n-C14:1) -> 1-tetradec-7-enoyl-sn-glycerol 3-phosphate + H+ + Phosphate in the cytosol. Acyl-phosphate:glycerol-3-phosphate acyltransferase (C14:1), encoded by WP_091530395.1.
- 1-tetradec-7-enoyl-sn-glycerol 3-phosphate + Cis-tetradec-7-enoyl-[acyl-carrier protein] (n-C14:1) -> Acyl carrier protein + 1,2-ditetradec-7-enoyl-sn-glycerol 3-phosphate in the cytosol. 1-tetradec-7-enoyl-sn-glycerol 3-phosphate O-acyltransferase (n-C14:1) (EC 2.3.1.51), no gene assigned.
- CTP + H+ + 1,2-ditetradec-7-enoyl-sn-glycerol 3-phosphate -> CDP-1,2-ditetradec-7-enoylglycerol + Diphosphate in the cytosol. CDP-diacylglycerol synthetase (n-C14:1) (EC 2.7.7.41), no gene assigned.
- CDP-1,2-ditetradec-7-enoylglycerol + Glycerol 3-phosphate -> CMP + H+ + Phosphatidylglycerophosphate (ditetradec-7-enoyl, n-C14:1) in the cytosol. Phosphatidylglycerol synthase (n-C14:1), encoded by WP_091528020.1.
- H2O + Phosphatidylglycerophosphate (ditetradec-7-enoyl, n-C14:1) -> Phosphatidylglycerol (ditetradec-7-enoyl, n-C14:1) + Phosphate in the cytosol. Phosphatidylglycerol phosphate phosphatase (n-C14:1), no gene assigned.
- H+ + Palmitoyl-ACP (n-C16:0ACP) + Phosphate -> Acyl carrier protein + Hexadecanoyl-phosphate (n-C16:0) in the cytosol. Acyl-(acyl carrier protein):phosphate acyltransferase (C16:0), encoded by WP_091527962.1.
- Glycerol 3-phosphate + Hexadecanoyl-phosphate (n-C16:0) -> 1-hexadecanoyl-sn-glycerol 3-phosphate + H+ + Phosphate in the cytosol. Acyl-phosphate:glycerol-3-phosphate acyltransferase (C16:0), encoded by WP_091530395.1.
- 1-hexadecanoyl-sn-glycerol 3-phosphate + Palmitoyl-ACP (n-C16:0ACP) -> Acyl carrier protein + 1,2-dihexadecanoyl-sn-glycerol 3-phosphate in the cytosol. 1-hexadecanoyl-sn-glycerol 3-phosphate O-acyltransferase (n-C16:0) (EC 2.3.1.51), no gene assigned.
- CTP + H+ + 1,2-dihexadecanoyl-sn-glycerol 3-phosphate -> CDP-1,2-dihexadecanoylglycerol + Diphosphate in the cytosol. CDP-diacylglycerol synthetase (n-C16:0) (EC 2.7.7.41), encoded by WP_091528216.1.
- CDP-1,2-dihexadecanoylglycerol + Myo-Inositol -> CMP + H+ + Phosphatidyl 1D myo inositol in the cytosol. CDPPT160, no gene assigned.
- CDP-1,2-dihexadecanoylglycerol + Glycerol 3-phosphate -> CMP + H+ + Phosphatidylglycerophosphate (dihexadecanoyl, n-C16:0) in the cytosol. Phosphatidylglycerol synthase (n-C16:0) (EC 2.7.8.5), encoded by WP_091528020.1.
- H2O + Phosphatidylglycerophosphate (dihexadecanoyl, n-C16:0) -> Phosphatidylglycerol (dihexadecanoyl, n-C16:0) + Phosphate in the cytosol. Phosphatidylglycerol phosphate phosphatase (n-C16:0) (EC 3.1.3.27), no gene assigned.
- CDP-1,2-dihexadecanoylglycerol + L-Serine -> CMP + H+ + Phosphatidylserine (dihexadecanoyl, n-C16:0) in the cytosol. Phosphatidylserine syntase (n-C16:0) (EC 2.7.8.8), no gene assigned.
- H+ + Phosphatidylserine (dihexadecanoyl, n-C16:0) -> CO2 + Phosphatidylethanolamine (dihexadecanoyl, n-C16:0) in the cytosol. Phosphatidylserine decarboxylase (n-C16:0) (EC 4.1.1.65), no gene assigned.
- H+ + Cis-hexadec-9-enoyl-[acyl-carrier protein] (n-C16:1) + Phosphate -> Acyl carrier protein + Hexadecanoyl-phosphate (n-C16:1) in the cytosol. Acyl-(acyl carrier protein):phosphate acyltransferase (C16:1), encoded by WP_091527962.1.
- Glycerol 3-phosphate + Hexadecanoyl-phosphate (n-C16:1) -> 1-hexadec-9-enoyl-sn-glycerol 3-phosphate + H+ + Phosphate in the cytosol. Acyl-phosphate:glycerol-3-phosphate acyltransferase (C16:1), encoded by WP_091530395.1.
- 1-hexadec-9-enoyl-sn-glycerol 3-phosphate + Cis-hexadec-9-enoyl-[acyl-carrier protein] (n-C16:1) -> Acyl carrier protein + 1,2-dihexadec-9-enoyl-sn-glycerol 3-phosphate in the cytosol. 1-hexadec-7-enoyl-sn-glycerol 3-phosphate O-acyltransferase (n-C16:1) (EC 2.3.1.51), no gene assigned.
- CTP + H+ + 1,2-dihexadec-9-enoyl-sn-glycerol 3-phosphate -> CDP-1,2-dihexadec-9-enoylglycerol + Diphosphate in the cytosol. CDP-diacylglycerol synthetase (n-C16:1) (EC 2.7.7.41), encoded by WP_091528216.1.
- CDP-1,2-dihexadec-9-enoylglycerol + Glycerol 3-phosphate -> CMP + H+ + Phosphatidylglycerophosphate (dihexadec-9-enoyl, n-C16:1) in the cytosol. Phosphatidylglycerol synthase (n-C16:1) (EC 2.7.8.5), encoded by WP_091528020.1.
- H2O + Phosphatidylglycerophosphate (dihexadec-9-enoyl, n-C16:1) -> Phosphatidylglycerol (dihexadec-9-enoyl, n-C16:1) + Phosphate in the cytosol. Phosphatidylglycerol phosphate phosphatase (n-C16:1) (EC 3.1.3.27), no gene assigned.
- CDP-1,2-dihexadec-9-enoylglycerol + L-Serine -> CMP + H+ + Phosphatidylserine (dihexadec-9-enoyl, n-C16:1) in the cytosol. Phosphatidylserine syntase (n-C16:1) (EC 2.7.8.8), no gene assigned.
- H+ + Phosphatidylserine (dihexadec-9-enoyl, n-C16:1) -> CO2 + Phosphatidylethanolamine (dihexadec-9enoyl, n-C16:1) in the cytosol. Phosphatidylserine decarboxylase (n-C16:1) (EC 4.1.1.65), no gene assigned.
- H2O + Hexadecanoyl-phosphate (n-C16:1) -> 2 H+ + Hexadecenoate (n-C16:1) + Phosphate in the cytosol. Acylphosphatase (C16:1), encoded by WP_091529013.1.
- H+ + Octadecanoyl-ACP (n-C18:0ACP) + Phosphate -> Acyl carrier protein + Octadecanoyl-phosphate (n-C18:0) in the cytosol. Acyl-(acyl carrier protein):phosphate acyltransferase (C18:0), encoded by WP_091527962.1.
- Glycerol 3-phosphate + Octadecanoyl-phosphate (n-C18:0) -> 1-octadecanoyl-sn-glycerol 3-phosphate + H+ + Phosphate in the cytosol. Acyl-phosphate:glycerol-3-phosphate acyltransferase (C18:0), encoded by WP_091530395.1.
- 1-octadecanoyl-sn-glycerol 3-phosphate + Octadecanoyl-ACP (n-C18:0ACP) -> Acyl carrier protein + 1,2-dioctadecanoyl-sn-glycerol 3-phosphate in the cytosol. 1-octadecanoyl-sn-glycerol 3-phosphate O-acyltransferase (n-C18:0) (EC 2.3.1.51), no gene assigned.
- CTP + H+ + 1,2-dioctadecanoyl-sn-glycerol 3-phosphate -> CDP-1,2-dioctadecanoylglycerol + Diphosphate in the cytosol. CDP-diacylglycerol synthetase (n-C18:0) (EC 2.7.7.41), encoded by WP_091528216.1.
- CDP-1,2-dioctadecanoylglycerol + Glycerol 3-phosphate -> CMP + H+ + Phosphatidylglycerophosphate (dioctadecanoyl, n-C18:0) in the cytosol. Phosphatidylglycerol synthase (n-C18:0) (EC 2.7.8.5), encoded by WP_091528020.1.
- H2O + Phosphatidylglycerophosphate (dioctadecanoyl, n-C18:0) -> Phosphatidylglycerol (dioctadecanoyl, n-C18:0) + Phosphate in the cytosol. Phosphatidylglycerol phosphate phosphatase (n-C18:0) (EC 3.1.3.27), no gene assigned.
- CDP-1,2-dioctadecanoylglycerol + L-Serine -> CMP + H+ + Phosphatidylserine (dioctadecanoyl, n-C18:0) in the cytosol. Phosphatidylserine syntase (n-C18:0) (EC 2.7.8.8), no gene assigned.
- H+ + Phosphatidylserine (dioctadecanoyl, n-C18:0) -> CO2 + Phosphatidylethanolamine (dioctadecanoyl, n-C18:0) in the cytosol. Phosphatidylserine decarboxylase (n-C18:0) (EC 4.1.1.65), no gene assigned.
- H+ + Cis-octadec-11-enoyl-[acyl-carrier protein] (n-C18:1) + Phosphate -> Acyl carrier protein + Octadecanoyl-phosphate (n-C18:1) in the cytosol. Acyl-(acyl carrier protein):phosphate acyltransferase (C18:1), encoded by WP_091527962.1.
- Glycerol 3-phosphate + Octadecanoyl-phosphate (n-C18:1) -> 1-octadec-11-enoyl-sn-glycerol 3-phosphate + H+ + Phosphate in the cytosol. Acyl-phosphate:glycerol-3-phosphate acyltransferase (C18:1), encoded by WP_091530395.1.
- 1-octadec-11-enoyl-sn-glycerol 3-phosphate + Cis-octadec-11-enoyl-[acyl-carrier protein] (n-C18:1) -> Acyl carrier protein + 1,2-dioctadec-11-enoyl-sn-glycerol 3-phosphate in the cytosol. 1-octadec-7-enoyl-sn-glycerol 3-phosphate O-acyltransferase (n-C18:1) (EC 2.3.1.51), no gene assigned.
- CTP + H+ + 1,2-dioctadec-11-enoyl-sn-glycerol 3-phosphate -> CDP-1,2-dioctadec-11-enoylglycerol + Diphosphate in the cytosol. CDP-diacylglycerol synthetase (n-C18:1) (EC 2.7.7.41), encoded by WP_091528216.1.
- CDP-1,2-dioctadec-11-enoylglycerol + Glycerol 3-phosphate -> CMP + H+ + Phosphatidylglycerophosphate (dioctadec-11-enoyl, n-C18:1) in the cytosol. Phosphatidylglycerol synthase (n-C18:1) (EC 2.7.8.5), encoded by WP_091528020.1.
- H2O + Phosphatidylglycerophosphate (dioctadec-11-enoyl, n-C18:1) -> Phosphatidylglycerol (dioctadec-11-enoyl, n-C18:1) + Phosphate in the cytosol. Phosphatidylglycerol phosphate phosphatase (n-C18:1) (EC 3.1.3.27), no gene assigned.
- CDP-1,2-dioctadec-11-enoylglycerol + L-Serine -> CMP + H+ + Phosphatidylserine (dioctadec-11-enoyl, n-C18:1) in the cytosol. Phosphatidylserine syntase (n-C18:1) (EC 2.7.8.8), no gene assigned.
- H+ + Phosphatidylserine (dioctadec-11-enoyl, n-C18:1) -> CO2 + Phosphatidylethanolamine (dioctadec-11-enoyl, n-C18:1) in the cytosol. Phosphatidylserine decarboxylase (n-C18:1) (EC 4.1.1.65), no gene assigned.
- 1,2-Diacyl-sn-glycerol (didodecanoyl, n-C12:0) + ATP -> ADP + H+ + 1,2-didodecanoyl-sn-glycerol 3-phosphate in the cytosol. Diacylglycerol kinase (n-C12:0), encoded by WP_091529391.1 or WP_091530731.1.
- 1,2-Diacyl-sn-glycerol (ditetradecanoyl, n-C14:0) + ATP -> ADP + H+ + 1,2-ditetradecanoyl-sn-glycerol 3-phosphate in the cytosol. Diacylglycerol kinase (n-C14:0), encoded by WP_091529391.1 or WP_091530731.1.
- 1,2-Diacyl-sn-glycerol (ditetradec-7-enoyl, n-C14:1) + ATP -> ADP + H+ + 1,2-ditetradec-7-enoyl-sn-glycerol 3-phosphate in the cytosol. Diacylglycerol kinase (n-C14:1), encoded by WP_091529391.1.
- 1,2-Diacyl-sn-glycerol (dihexadecanoyl, n-C16:0) + ATP -> ADP + H+ + 1,2-dihexadecanoyl-sn-glycerol 3-phosphate in the cytosol. Diacylglycerol kinase (n-C16:0) (EC 2.7.1.107), encoded by WP_091529391.1 or WP_091530731.1.
- 1,2-Diacyl-sn-glycerol (dihexadec-9-enoyl, n-C16:1) + ATP -> ADP + H+ + 1,2-dihexadec-9-enoyl-sn-glycerol 3-phosphate in the cytosol. Diacylglycerol kinase (n-C16:1), encoded by WP_091529391.1 or WP_091530731.1.
- 1,2-Diacyl-sn-glycerol (dioctadecanoyl, n-C18:0) + ATP -> ADP + H+ + 1,2-dioctadecanoyl-sn-glycerol 3-phosphate in the cytosol. Diacylglycerol kinase (n-C18:0), encoded by WP_091529391.1 or WP_091530731.1.
- 1,2-Diacyl-sn-glycerol (dioctadec-11-enoyl, n-C18:1) + ATP -> ADP + H+ + 1,2-dioctadec-11-enoyl-sn-glycerol 3-phosphate in the cytosol. Diacylglycerol kinase (n-C18:1), encoded by WP_091529391.1 or WP_091530731.1.
- 2-dodecanoyl-sn-glycerol 3-phosphate + H2O -> Dodecanoate (n-C12:0) + Glycerol 3-phosphate + 2 H+ in the cytosol. Lysophospholipase L2 (2-acylglycerophosphotidate, n-C12:0) (EC 3.1.1.5), no gene assigned.
- Dodecanoyl-ACP (n-C12:0ACP) + Glycerol 3-phosphate -> 1-dodecanoyl-sn-glycerol 3-phosphate + Acyl carrier protein in the cytosol. Glycerol-3-phosphate acyltransferase (C12:0) (EC 2.3.1.15), encoded by WP_091527962.1.
- Glycerol 3-phosphate + Myristoyl-ACP (n-C14:0ACP) -> 1-tetradecanoyl-sn-glycerol 3-phosphate + Acyl carrier protein in the cytosol. Glycerol-3-phosphate acyltransferase (C14:0) (EC 2.3.1.15), encoded by WP_091527962.1.
- Glycerol 3-phosphate + Palmitoyl-ACP (n-C16:0ACP) -> 1-hexadecanoyl-sn-glycerol 3-phosphate + Acyl carrier protein in the cytosol. Glycerol-3-phosphate acyltransferase (C16:0) (EC 2.3.1.15), encoded by WP_091527962.1.
- Glycerol 3-phosphate + Cis-hexadec-9-enoyl-[acyl-carrier protein] (n-C16:1) -> 1-hexadec-9-enoyl-sn-glycerol 3-phosphate + Acyl carrier protein in the cytosol. Glycerol-3-phosphate acyltransferase (C16:1) (EC 2.3.1.15), encoded by WP_091527962.1.
- Glycerol 3-phosphate + Octadecanoyl-ACP (n-C18:0ACP) -> 1-octadecanoyl-sn-glycerol 3-phosphate + Acyl carrier protein in the cytosol. Glycerol-3-phosphate acyltransferase (C18:0) (EC 2.3.1.15), encoded by WP_091527962.1.
- Glycerol 3-phosphate + Cis-octadec-11-enoyl-[acyl-carrier protein] (n-C18:1) -> 1-octadec-11-enoyl-sn-glycerol 3-phosphate + Acyl carrier protein in the cytosol. Glycerol-3-phosphate acyltransferase (C18:1) (EC 2.3.1.15), encoded by WP_091527962.1.
- Glycerol 3-phosphate + NAD+ <-> Dihydroxyacetone phosphate + H+ + NADH in the cytosol. Glycerol-3-phosphate dehydrogenase (NAD) (EC 1.1.1.94), encoded by WP_091529543.1.
- Glycerol 3-phosphate + Menaquinone 7 -> Dihydroxyacetone phosphate + Menaquinol 7 in the cytosol. Glycerol 3 phosphate dehydrogenase  menaquinone 7, encoded by WP_091528343.1.
- 2-tetradecanoyl-sn-glycerol 3-phosphate + H2O -> Glycerol 3-phosphate + 2 H+ + Tetradecanoate (n-C14:0) in the cytosol. Lysophospholipase L2 (2-acylglycerophosphotidate, n-C14:0) (EC 3.1.1.5), no gene assigned.
- 2-tetradec-7-enoyl-sn-glycerol 3-phosphate + H2O -> Glycerol 3-phosphate + 2 H+ + Tetradecenoate (n-C14:1) in the cytosol. Lysophospholipase L2 (2-acylglycerophosphotidate, n-C14:1) (EC 3.1.1.5), no gene assigned.
- 2-hexadecanoyl-sn-glycerol 3-phosphate + H2O -> Glycerol 3-phosphate + 2 H+ + Hexadecanoate (n-C16:0) in the cytosol. Lysophospholipase L2 (2-acylglycerophosphotidate, n-C16:0) (EC 3.1.1.5), no gene assigned.
- 2-hexadec-9-enoyl-sn-glycerol 3-phosphate + H2O -> Glycerol 3-phosphate + 2 H+ + Hexadecenoate (n-C16:1) in the cytosol. Lysophospholipase L2 (2-acylglycerophosphotidate, n-C16:1), no gene assigned.
- 2-octadecanoyl-sn-glycerol 3-phosphate + H2O -> Glycerol 3-phosphate + 2 H+ + Octadecanoate (n-C18:0) in the cytosol. Lysophospholipase L2 (2-acylglycerophosphotidate, n-C18:0) (EC 3.1.1.5), no gene assigned.
- 2-octadec-11-enoyl-sn-glycerol 3-phosphate + H2O -> Glycerol 3-phosphate + 2 H+ + Octadecenoate (n-C18:1) in the cytosol. Lysophospholipase L2 (2-acylglycerophosphotidate, n-C18:1), no gene assigned.
- 2-Acyl-sn-glycero-3-phosphoethanolamine (n-C12:0) + H2O -> Dodecanoate (n-C12:0) + Sn-Glycero-3-phosphoethanolamine + H+ in the cytosol. Lysophospholipase L2 (2-acylglycerophosphoethanolamine, n-C12:0), no gene assigned.
- Sn-Glycero-3-phosphoethanolamine + H2O -> Ethanolamine + Glycerol 3-phosphate + H+ in the cytosol. Glycerophosphodiester phosphodiesterase (Glycerophosphoethanolamine) (EC 3.1.4.46), encoded by WP_091529258.1 or WP_091531217.1.
- 2-Acyl-sn-glycero-3-phosphoethanolamine (n-C14:0) + H2O -> Sn-Glycero-3-phosphoethanolamine + H+ + Tetradecanoate (n-C14:0) in the cytosol. Lysophospholipase L2 (2-acylglycerophosphoethanolamine, n-C14:0), no gene assigned.
- 2-Acyl-sn-glycero-3-phosphoethanolamine (n-C16:1) + H2O -> Sn-Glycero-3-phosphoethanolamine + H+ + Hexadecenoate (n-C16:1) in the cytosol. Lysophospholipase L2 (2-acylglycerophosphoethanolamine, n-C16:1), no gene assigned.
- 2-Acyl-sn-glycero-3-phosphoethanolamine (n-C18:0) + H2O -> Sn-Glycero-3-phosphoethanolamine + H+ + Octadecanoate (n-C18:0) in the cytosol. Lysophospholipase L2 (2-acylglycerophosphoethanolamine, n-C18:0) (EC 3.1.1.5), no gene assigned.
- 2-Acyl-sn-glycero-3-phosphoethanolamine (n-C18:1) + H2O -> Sn-Glycero-3-phosphoethanolamine + H+ + Octadecenoate (n-C18:1) in the cytosol. Lysophospholipase L2 (2-acylglycerophosphoethanolamine, n-C18:1), no gene assigned.
- H2O + Phosphatidylglycerophosphate (didodecanoyl, n-C12:0) -> Phosphatidylglycerol (didodecanoyl, n-C12:0) + Phosphate in the periplasm. Phosphatidylglycerol phosphate phosphatase (periplasm, n-C14:0) (EC 3.1.3.27), no gene assigned.
- 2 Phosphatidylglycerol (didodecanoyl, n-C12:0) <-> Cardiolipin (tetradodecanoyl, n-C12:0) + Glycerol in the periplasm. Cardiolipin synthase (periplasmic, n-C12:0), encoded by WP_091530325.1.
- Cardiolipin (tetradodecanoyl, n-C12:0) + H2O -> H+ + 1,2-didodecanoyl-sn-glycerol 3-phosphate + Phosphatidylglycerol (didodecanoyl, n-C12:0) in the periplasm. Cardiolipin hydrolase (periplasm, n-C12:0), no gene assigned.
- H2O + 1,2-didodecanoyl-sn-glycerol 3-phosphate -> 1,2-Diacyl-sn-glycerol (didodecanoyl, n-C12:0) + Phosphate in the periplasm. Phosphatidate phosphatase (periplasmic, n-C12:0), no gene assigned.
- H2O + 1,2-didodecanoyl-sn-glycerol 3-phosphate -> 2-dodecanoyl-sn-glycerol 3-phosphate + Dodecanoate (n-C12:0) in the periplasm. Phospholipase A1 (phosphatidate, n-C12:0) (periplasm) (EC 3.1.1.32), no gene assigned.
- 2 Phosphatidylglycerol (ditetradecanoyl, n-C14:0) <-> Cardiolipin (tetratetradecanoyl, n-C14:0) + Glycerol in the periplasm. Cardiolipin synthase (periplasmic, n-C14:0), encoded by WP_091530325.1.
- Cardiolipin (tetratetradecanoyl, n-C14:0) + H2O -> H+ + 1,2-ditetradecanoyl-sn-glycerol 3-phosphate + Phosphatidylglycerol (ditetradecanoyl, n-C14:0) in the periplasm. Cardiolipin hydrolase (periplasm, n-C14:0), no gene assigned.
- H2O + 1,2-ditetradecanoyl-sn-glycerol 3-phosphate -> 1,2-Diacyl-sn-glycerol (ditetradecanoyl, n-C14:0) + Phosphate in the periplasm. Phosphatidate phosphatase (periplasmic, n-C14:0), no gene assigned.
- H2O + 1,2-ditetradecanoyl-sn-glycerol 3-phosphate -> 2-tetradecanoyl-sn-glycerol 3-phosphate + Tetradecanoate (n-C14:0) in the periplasm. Phospholipase A1 (phosphatidate, n-C14:0) (periplasm) (EC 3.1.1.32), no gene assigned.
- 2 Phosphatidylglycerol (ditetradec-7-enoyl, n-C14:1) <-> Cardiolipin (tetratetradec-7-enoyl, n-C14:1) + Glycerol in the periplasm. Cardiolipin synthase (periplasmic, n-C14:1), encoded by WP_091530325.1.
- Cardiolipin (tetratetradec-7-enoyl, n-C14:1) + H2O -> H+ + 1,2-ditetradec-7-enoyl-sn-glycerol 3-phosphate + Phosphatidylglycerol (ditetradec-7-enoyl, n-C14:1) in the periplasm. Cardiolipin hydrolase (periplasm, n-C14:1), no gene assigned.
- H2O + 1,2-ditetradec-7-enoyl-sn-glycerol 3-phosphate -> 1,2-Diacyl-sn-glycerol (ditetradec-7-enoyl, n-C14:1) + Phosphate in the periplasm. Phosphatidate phosphatase (periplasmic, n-C14:1), no gene assigned.
- H2O + 1,2-ditetradec-7-enoyl-sn-glycerol 3-phosphate -> 2-tetradec-7-enoyl-sn-glycerol 3-phosphate + Tetradecenoate (n-C14:1) in the periplasm. Phospholipase A1 (phosphatidate, n-C14:1) (periplasm) (EC 3.1.1.32), no gene assigned.
- 2 Phosphatidylglycerol (dihexadecanoyl, n-C16:0) <-> Cardiolipin (tetrahexadecanoyl, n-C16:0) + Glycerol in the periplasm. Cardiolipin synthase (periplasmic, n-C16:0), encoded by WP_091530325.1.
- Cardiolipin (tetrahexadecanoyl, n-C16:0) + H2O -> H+ + 1,2-dihexadecanoyl-sn-glycerol 3-phosphate + Phosphatidylglycerol (dihexadecanoyl, n-C16:0) in the periplasm. Cardiolipin hydrolase (periplasm, n-C16:0), no gene assigned.
- H2O + 1,2-dihexadecanoyl-sn-glycerol 3-phosphate -> 1,2-Diacyl-sn-glycerol (dihexadecanoyl, n-C16:0) + Phosphate in the periplasm. Phosphatidate phosphatase (periplasmic, n-C16:0) (EC 3.1.3.4), no gene assigned.
- H2O + 1,2-dihexadecanoyl-sn-glycerol 3-phosphate -> 2-hexadecanoyl-sn-glycerol 3-phosphate + Hexadecanoate (n-C16:0) in the periplasm. Phospholipase A1 (phosphatidate, n-C16:0) (periplasm) (EC 3.1.1.32), no gene assigned.
- 2 Phosphatidylglycerol (dihexadec-9-enoyl, n-C16:1) <-> Cardiolipin (tetrahexadec-9-enoyl, n-C16:1) + Glycerol in the periplasm. Cardiolipin synthase (periplasmic, n-C16:1), encoded by WP_091530325.1.
- Cardiolipin (tetrahexadec-9-enoyl, n-C16:1) + H2O -> H+ + 1,2-dihexadec-9-enoyl-sn-glycerol 3-phosphate + Phosphatidylglycerol (dihexadec-9-enoyl, n-C16:1) in the periplasm. Cardiolipin hydrolase (periplasm, n-C16:1), no gene assigned.
- H2O + 1,2-dihexadec-9-enoyl-sn-glycerol 3-phosphate -> 1,2-Diacyl-sn-glycerol (dihexadec-9-enoyl, n-C16:1) + Phosphate in the periplasm. Phosphatidate phosphatase (periplasmic, n-C16:1), no gene assigned.
- H2O + 1,2-dihexadec-9-enoyl-sn-glycerol 3-phosphate -> 2-hexadec-9-enoyl-sn-glycerol 3-phosphate + Hexadecenoate (n-C16:1) in the periplasm. Phospholipase A1 (phosphatidate, n-C16:1) (periplasm), no gene assigned.
- 2 Phosphatidylglycerol (dioctadecanoyl, n-C18:0) <-> Cardiolipin (tetraoctadecanoyl, n-C18:0) + Glycerol in the periplasm. Cardiolipin synthase (periplasmic, n-C18:0), encoded by WP_091530325.1.
- Cardiolipin (tetraoctadecanoyl, n-C18:0) + H2O -> H+ + 1,2-dioctadecanoyl-sn-glycerol 3-phosphate + Phosphatidylglycerol (dioctadecanoyl, n-C18:0) in the periplasm. Cardiolipin hydrolase (periplasm, n-C18:0), no gene assigned.
- H2O + 1,2-dioctadecanoyl-sn-glycerol 3-phosphate -> 1,2-Diacyl-sn-glycerol (dioctadecanoyl, n-C18:0) + Phosphate in the periplasm. Phosphatidate phosphatase (periplasmic, n-C18:0), no gene assigned.
- H2O + 1,2-dioctadecanoyl-sn-glycerol 3-phosphate -> 2-octadecanoyl-sn-glycerol 3-phosphate + Octadecanoate (n-C18:0) in the periplasm. Phospholipase A1 (phosphatidate, n-C18:0) (periplasm) (EC 3.1.1.32), no gene assigned.
- 2 Phosphatidylglycerol (dioctadec-11-enoyl, n-C18:1) <-> Cardiolipin (tetraoctadec-11-enoyl, n-C18:1) + Glycerol in the periplasm. Cardiolipin synthase (periplasmic, n-C18:1), encoded by WP_091530325.1.
- Cardiolipin (tetraoctadec-11-enoyl, n-C18:1) + H2O -> H+ + 1,2-dioctadec-11-enoyl-sn-glycerol 3-phosphate + Phosphatidylglycerol (dioctadec-11-enoyl, n-C18:1) in the periplasm. Cardiolipin hydrolase (periplasm, n-C18:1), no gene assigned.
- H2O + 1,2-dioctadec-11-enoyl-sn-glycerol 3-phosphate -> 1,2-Diacyl-sn-glycerol (dioctadec-11-enoyl, n-C18:1) + Phosphate in the periplasm. Phosphatidate phosphatase (periplasmic, n-C18:1), no gene assigned.
- H2O + 1,2-dioctadec-11-enoyl-sn-glycerol 3-phosphate -> 2-octadec-11-enoyl-sn-glycerol 3-phosphate + Octadecenoate (n-C18:1) in the periplasm. Phospholipase A1 (phosphatidate, n-C18:1) (periplasm), no gene assigned.
- H2O + Phosphatidylglycerophosphate (ditetradecanoyl, n-C14:0) -> Phosphatidylglycerol (ditetradecanoyl, n-C14:0) + Phosphate in the periplasm. Phosphatidylglycerol phosphate phosphatase (periplasm, n-C14:0), no gene assigned.
- H2O + Phosphatidylglycerophosphate (dihexadecanoyl, n-C16:0) -> Phosphatidylglycerol (dihexadecanoyl, n-C16:0) + Phosphate in the periplasm. Phosphatidylglycerol phosphate phosphatase (periplasm, n-C16:0) (EC 3.1.3.27), no gene assigned.
- H2O + Phosphatidylglycerophosphate (dihexadec-9-enoyl, n-C16:1) -> Phosphatidylglycerol (dihexadec-9-enoyl, n-C16:1) + Phosphate in the periplasm. Phosphatidylglycerol phosphate phosphatase (periplasm, n-C16:1) (EC 3.1.3.27), no gene assigned.
- H2O + Phosphatidylglycerophosphate (dioctadecanoyl, n-C18:0) -> Phosphatidylglycerol (dioctadecanoyl, n-C18:0) + Phosphate in the periplasm. Phosphatidylglycerol phosphate phosphatase (periplasm, n-C18:0) (EC 3.1.3.27), no gene assigned.
- H2O + Phosphatidylglycerophosphate (dioctadec-11-enoyl, n-C18:1) -> Phosphatidylglycerol (dioctadec-11-enoyl, n-C18:1) + Phosphate in the periplasm. Phosphatidylglycerol phosphate phosphatase (periplasm, n-C18:1) (EC 3.1.3.27), no gene assigned.
- H2O + Phosphatidylethanolamine (didodecanoyl, n-C12:0) -> 2-Acyl-sn-glycero-3-phosphoethanolamine (n-C12:0) + Dodecanoate (n-C12:0) + H+ in the periplasm. Phospholipase A1 (phosphatidylethanolamine, n-C12:0) (periplasm), no gene assigned.
- H2O + Phosphatidylethanolamine (ditetradecanoyl, n-C14:0) -> 2-Acyl-sn-glycero-3-phosphoethanolamine (n-C14:0) + H+ + Tetradecanoate (n-C14:0) in the periplasm. Phospholipase A1 (phosphatidylethanolamine, n-C14:0) (periplasm), no gene assigned.
- H2O + Phosphatidylethanolamine (dihexadec-9enoyl, n-C16:1) -> 2-Acyl-sn-glycero-3-phosphoethanolamine (n-C16:1) + H+ + Hexadecenoate (n-C16:1) in the periplasm. Phospholipase A1 (phosphatidylethanolamine, n-C16:1) (periplasm), no gene assigned.
- H2O + Phosphatidylethanolamine (dioctadecanoyl, n-C18:0) -> 2-Acyl-sn-glycero-3-phosphoethanolamine (n-C18:0) + H+ + Octadecanoate (n-C18:0) in the periplasm. Phospholipase A1 (phosphatidylethanolamine, n-C18:0) (periplasm) (EC 3.1.1.32), no gene assigned.
- H2O + Phosphatidylethanolamine (dioctadec-11-enoyl, n-C18:1) -> 2-Acyl-sn-glycero-3-phosphoethanolamine (n-C18:1) + H+ + Octadecenoate (n-C18:1) in the periplasm. Phospholipase A1 (phosphatidylethanolamine, n-C18:1) (periplasm), no gene assigned.
- H2O + Phosphatidylethanolamine (dihexadecanoyl, n-C16:0) -> 1-Acyl-sn-glycero-3-phosphoethanolamine (n-C16:0) + H+ + Hexadecanoate (n-C16:0) in the periplasm. Phospholipase A2 (phosphatidylethanolamine, n-C16:0) (periplasm), no gene assigned.
- 1-Acyl-sn-glycero-3-phosphoethanolamine (n-C16:0) + H2O -> Sn-Glycero-3-phosphoethanolamine + H+ + Hexadecanoate (n-C16:0) in the periplasm. Lysophospholipase L1 (2-acylglycerophosphoethanolamine, n-C16:0) (periplasm), no gene assigned.
- 5 H+ + 3 NADH + Sulfite -> 3 H2O + Hydrogen sulfide + 3 NAD+ in the cytosol. Sulfite reductase, no gene assigned.